Fatty acid beta-oxidation in Escherichia coli

Class: Lipid metabolism. Proteins placed by automatic annotation (unreviewed entries).

Member: long-chain-acyl-CoA dehydrogenase (EC 1.3.8.8); medium-chain acyl-CoA dehydrogenase (EC 1.3.8.7). Genes: fadE (Q8KTJ8)
  a long-chain 2,3-saturated fatty acyl-CoA + oxidized [electron-transfer flavoprotein] + H(+) = a long-chain (2E)-enoyl-CoA + reduced [electron-transfer flavoprotein] [RHEA:17721]
  a medium-chain 2,3-saturated fatty acyl-CoA + oxidized [electron-transfer flavoprotein] + H(+) = a medium-chain (2E)-enoyl-CoA + reduced [electron-transfer flavoprotein] [RHEA:14477]
